DTDP-L-rhamnose biosynthesis in Quisquiliibacterium transsilvanicum

Class: Carbohydrate biosynthesis. Proteins placed by automatic annotation (unreviewed entries).

Member: dTDP-4-dehydrorhamnose 3,5-epimerase (EC 5.1.3.13). Genes: HNQ70_000838 (A0A7W8HEZ4)
  dTDP-4-dehydro-6-deoxy-alpha-D-glucose = dTDP-4-dehydro-beta-L-rhamnose [RHEA:16969]
Member: dTDP-4-dehydrorhamnose reductase (EC 1.1.1.133). Genes: HNQ70_000837 (A0A7W8HGH6)
  dTDP-beta-L-rhamnose + NADP(+) = dTDP-4-dehydro-beta-L-rhamnose + NADPH + H(+) [RHEA:21796]
